Spermidine biosynthesis in Gracilibacillus halotolerans

Class: Amine and polyamine biosynthesis. Proteins placed by automatic annotation (unreviewed entries).

Sub-pathway: spermidine from putrescine
Step 1 of 1: spermidine synthase (EC 2.5.1.16). Genes: speE (GGQ92_002738, A0A841RN53)
  S-adenosyl 3-(methylsulfanyl)propylamine + putrescine = S-methyl-5'-thioadenosine + spermidine + H(+) [RHEA:12721]
